MapMan bin: Phytohormone action > gibberellin > modification and degradation > gibberellin-A12 hydration enzyme (GAS2)
Species: Triticum dicoccoides
Database: MapMan bin assignment (PLAZA 5.0)
Identifier: 11.6.3.3
Parent bin: Phytohormone action > gibberellin > modification and degradation

Genes assigned to this bin (4):
- TRIDC7AG037180
- TRIDC7BG029280
- TRIDC4AG047300
- LOC119294463 (protein DMR6-LIKE OXYGENASE 1-like)
